Purine metabolism - Acinetobacter baumannii MDR-TJ
KEGG pathway abr00230
Organism: Acinetobacter baumannii MDR-TJ (Prokaryotes > Bacteria > other Gammaproteobacteria > Acinetobacter)
Projected from a reference pathway through KEGG orthologs, so not all of it need apply to this organism.
Class: Metabolism > Nucleotide metabolism

De novo purine biosynthesis, PRPP + glutamine => IMP (module M00048, complete in this genome)
Step 1: 5-Phospho-alpha-D-ribose 1-diphosphate + L-Glutamine => 5-Phosphoribosylamine. 5-Phosphoribosylamine + Diphosphate + L-Glutamate <=> L-Glutamine + 5-Phospho-alpha-D-ribose 1-diphosphate + H2O (R01072, EC 2.4.2.14). Catalysed by amidophosphoribosyltransferase: ABTJ_01266.
Step 2: 5-Phosphoribosylamine => 5'-Phosphoribosylglycinamide. ATP + 5-Phosphoribosylamine + Glycine <=> ADP + Orthophosphate + 5'-Phosphoribosylglycinamide (R04144, EC 6.3.4.13). Catalysed by phosphoribosylamine---glycine ligase: ABTJ_01354.
Step 3: 5'-Phosphoribosylglycinamide => 5'-Phosphoribosyl-N-formylglycinamide. 10-Formyltetrahydrofolate + 5'-Phosphoribosylglycinamide <=> Tetrahydrofolate + 5'-Phosphoribosyl-N-formylglycinamide (R04325, EC 2.1.2.2). Catalysed by phosphoribosylglycinamide formyltransferase 1: ABTJ_00866. Alternatively: Formate + ATP + 5'-Phosphoribosylglycinamide <=> ADP + Orthophosphate + 5'-Phosphoribosyl-N-formylglycinamide (R06974, EC 6.3.1.21). Catalysed by phosphoribosylglycinamide formyltransferase 2: ABTJ_02196.
Step 4: 5'-Phosphoribosyl-N-formylglycinamide => 2-(Formamido)-N1-(5'-phosphoribosyl)acetamidine. ATP + 5'-Phosphoribosyl-N-formylglycinamide + L-Glutamine + H2O <=> ADP + Orthophosphate + 2-(Formamido)-N1-(5'-phosphoribosyl)acetamidine + L-Glutamate (R04463, EC 6.3.5.3). Catalysed by phosphoribosylformylglycinamidine synthase: ABTJ_00888.
Step 5: 2-(Formamido)-N1-(5'-phosphoribosyl)acetamidine => Aminoimidazole ribotide. ATP + 2-(Formamido)-N1-(5'-phosphoribosyl)acetamidine <=> ADP + Orthophosphate + Aminoimidazole ribotide (R04208, EC 6.3.3.1). Catalysed by phosphoribosylformylglycinamidine cyclo-ligase: ABTJ_00867.
Step 6: Aminoimidazole ribotide => 5-Carboxyamino-1-(5-phospho-D-ribosyl)imidazole. ATP + Aminoimidazole ribotide + HCO3- <=> ADP + Orthophosphate + 5-Carboxyamino-1-(5-phospho-D-ribosyl)imidazole (R07404, EC 6.3.4.18). Catalysed by 5-(carboxyamino)imidazole ribonucleotide synthase: ABTJ_03817.
Step 7: 5-Carboxyamino-1-(5-phospho-D-ribosyl)imidazole <=> 1-(5-Phospho-D-ribosyl)-5-amino-4-imidazolecarboxylate (R07405, EC 5.4.99.18). Catalysed by 5-(carboxyamino)imidazole ribonucleotide mutase: ABTJ_03818.
Step 8: 1-(5-Phospho-D-ribosyl)-5-amino-4-imidazolecarboxylate <=> 1-(5'-Phosphoribosyl)-5-amino-4-(N-succinocarboxamide)-imidazole. ATP + 1-(5-Phospho-D-ribosyl)-5-amino-4-imidazolecarboxylate + L-Aspartate <=> ADP + Orthophosphate + 1-(5'-Phosphoribosyl)-5-amino-4-(N-succinocarboxamide)-imidazole (R04591, EC 6.3.2.6). Catalysed by phosphoribosylaminoimidazole-succinocarboxamide synthase: ABTJ_00059.
Step 9: 1-(5'-Phosphoribosyl)-5-amino-4-(N-succinocarboxamide)-imidazole <=> 1-(5'-Phosphoribosyl)-5-amino-4-imidazolecarboxamide. 1-(5'-Phosphoribosyl)-5-amino-4-(N-succinocarboxamide)-imidazole <=> Fumarate + 1-(5'-Phosphoribosyl)-5-amino-4-imidazolecarboxamide (R04559, EC 4.3.2.2). Catalysed by adenylosuccinate lyase: ABTJ_01067.
Step 10: 1-(5'-Phosphoribosyl)-5-amino-4-imidazolecarboxamide => 1-(5'-Phosphoribosyl)-5-formamido-4-imidazolecarboxamide. 10-Formyltetrahydrofolate + 1-(5'-Phosphoribosyl)-5-amino-4-imidazolecarboxamide <=> Tetrahydrofolate + 1-(5'-Phosphoribosyl)-5-formamido-4-imidazolecarboxamide (R04560, EC 2.1.2.3). Catalysed by phosphoribosylaminoimidazolecarboxamide formyltransferase / IMP cyclohydrolase: ABTJ_01355.
Step 11: 1-(5'-Phosphoribosyl)-5-formamido-4-imidazolecarboxamide <=> IMP. IMP + H2O <=> 1-(5'-Phosphoribosyl)-5-formamido-4-imidazolecarboxamide (R01127, EC 3.5.4.10). Catalysed by phosphoribosylaminoimidazolecarboxamide formyltransferase / IMP cyclohydrolase: ABTJ_01355.

Purine degradation, xanthine => urea (module M00546, complete in this genome)
Step 1: Xanthine => Urate. Xanthine + NAD+ + H2O <=> Urate + NADH + H+ (R02103, EC 1.17.1.4). Catalysed by xanthine dehydrogenase small subunit: ABTJ_01153; xanthine dehydrogenase large subunit: ABTJ_01154.
Step 2: Urate => 5-Hydroxyisourate. Urate + NADH + H+ + Oxygen <=> 5-Hydroxyisourate + NAD+ + H2O (R09514, EC 1.14.13.113). Catalysed by FAD-dependent urate hydroxylase: ABTJ_00125.
Step 3: 5-Hydroxyisourate => 5-Hydroxy-2-oxo-4-ureido-2,5-dihydro-1H-imidazole-5-carboxylate. 5-Hydroxyisourate + H2O <=> 5-Hydroxy-2-oxo-4-ureido-2,5-dihydro-1H-imidazole-5-carboxylate (R06601, EC 3.5.2.17). Catalysed by 5-hydroxyisourate hydrolase: ABTJ_00128.
Step 4: 5-Hydroxy-2-oxo-4-ureido-2,5-dihydro-1H-imidazole-5-carboxylate => (S)-Allantoin. 5-Hydroxy-2-oxo-4-ureido-2,5-dihydro-1H-imidazole-5-carboxylate <=> (S)-Allantoin + CO2 (R06604, EC 4.1.1.97). Catalysed by 2-oxo-4-hydroxy-4-carboxy-5-ureidoimidazoline decarboxylase: ABTJ_00129.
Step 5: (S)-Allantoin <=> Allantoate. (S)-Allantoin + H2O <=> Allantoate (R02425, EC 3.5.2.5). Catalysed by allantoinase: ABTJ_00130.
Step 6: Allantoate <=> Urea. Allantoate + H2O <=> (S)-Ureidoglycolate + Urea (R02422, EC 3.5.3.4). Catalysed by allantoicase: ABTJ_00124.

Adenine ribonucleotide degradation, AMP => Urate (module M00958, complete in this genome)
Step 1: AMP => IMP. Reaction R00181. No gene is listed for this step.
Step 2: IMP => Inosine. IMP + H2O <=> Inosine + Orthophosphate (R01126, EC 3.1.3.5, 3.1.3.-). Catalysed by 5'-nucleotidase: ABTJ_01913; 5'/3'-nucleotidase: ABTJ_01075; GMP/IMP 5'-nucleotidase: ABTJ_01628.
Step 3: From the substrate of step 1: AMP => Adenosine. AMP + H2O <=> Adenosine + Orthophosphate (R00183, EC 3.1.3.5). Catalysed by 5'-nucleotidase: ABTJ_01913; 5'/3'-nucleotidase: ABTJ_01075.
Step 4: Adenosine => Inosine. Adenosine + H2O <=> Inosine + Ammonia (R01560, EC 3.5.4.4). Catalysed by adenosine deaminase: ABTJ_03114; purine-nucleoside/S-methyl-5'-thioadenosine phosphorylase / adenosine deaminase: ABTJ_02971.
Step 5: Inosine <=> Hypoxanthine. Inosine + Orthophosphate <=> Hypoxanthine + alpha-D-Ribose 1-phosphate (R01863, EC 2.4.2.1). Catalysed by purine-nucleoside/S-methyl-5'-thioadenosine phosphorylase / adenosine deaminase: ABTJ_02971; purine/pyrimidine-nucleoside phosphorylase: ABTJ_03451.
Step 6: Hypoxanthine => Xanthine. Hypoxanthine + NAD+ + H2O <=> Xanthine + NADH + H+ (R01768, EC 1.17.1.4). Catalysed by xanthine dehydrogenase small subunit: ABTJ_01153; xanthine dehydrogenase large subunit: ABTJ_01154.
Step 7: Xanthine => Urate. Reaction R02103 (ABTJ_01153, ABTJ_01154), as in step 1 of module M00546.

Guanine ribonucleotide biosynthesis, IMP => GDP,GTP (module M00050, complete in this genome)
Step 1: IMP => Xanthosine 5'-phosphate. IMP + NAD+ + H2O <=> Xanthosine 5'-phosphate + NADH + H+ (R01130, EC 1.1.1.205). Catalysed by IMP dehydrogenase: ABTJ_00163.
Step 2: Xanthosine 5'-phosphate => GMP. ATP + Xanthosine 5'-phosphate + Ammonia <=> AMP + Diphosphate + GMP (R01230, EC 6.3.5.2). Catalysed by GMP synthase (glutamine-hydrolysing): ABTJ_01438, ABTJ_03673. Alternatively: ATP + Xanthosine 5'-phosphate + L-Glutamine + H2O <=> AMP + Diphosphate + GMP + L-Glutamate (R01231, EC 6.3.5.2). Catalysed by GMP synthase (glutamine-hydrolysing): ABTJ_01438, ABTJ_03673.
Step 3: GMP <=> GDP. ATP + GMP <=> ADP + GDP (R00332, EC 2.7.4.8). Catalysed by guanylate kinase: ABTJ_00320, ABTJ_p2011.
Step 4: GDP <=> GTP. ATP + GDP <=> ADP + GTP (R00330, EC 2.7.4.6). Catalysed by nucleoside-diphosphate kinase: ABTJ_03277.

Adenine ribonucleotide biosynthesis, IMP => ADP,ATP (module M00049, complete in this genome)
Step 1: IMP => N6-(1,2-Dicarboxyethyl)-AMP. GTP + IMP + L-Aspartate <=> GDP + Orthophosphate + N6-(1,2-Dicarboxyethyl)-AMP (R01135, EC 6.3.4.4). Catalysed by adenylosuccinate synthase: ABTJ_02551.
Step 2: N6-(1,2-Dicarboxyethyl)-AMP => AMP. N6-(1,2-Dicarboxyethyl)-AMP <=> Fumarate + AMP (R01083, EC 4.3.2.2). Catalysed by adenylosuccinate lyase: ABTJ_01067.
Step 3: AMP <=> ADP. ATP + AMP <=> 2 ADP (R00127, EC 2.7.4.3). Catalysed by adenylate kinase: ABTJ_02788.
Step 4: ADP <=> ATP. ATP + NDP <=> ADP + Nucleoside triphosphate (R00331, EC 2.7.4.6). Catalysed by nucleoside-diphosphate kinase: ABTJ_03277.

Deoxyribonucleotide biosynthesis, ADP/GDP/CDP/UDP => dATP/dGTP/dCTP/dUTP (module M00053, complete in this genome)
Step 1: ADP => dADP. dADP + Thioredoxin disulfide + H2O <=> Thioredoxin + ADP (R02017, EC 1.17.4.1). Catalysed by ribonucleoside-diphosphate reductase alpha chain: ABTJ_03068, ABTJ_p2040; ribonucleoside-diphosphate reductase beta chain: ABTJ_03070, ABTJ_p2041.
Step 2: dADP <=> dATP. ATP + dADP <=> ADP + dATP (R01137, EC 2.7.4.6). Catalysed by nucleoside-diphosphate kinase: ABTJ_03277.
Step 3: New starting compound: GDP => dGDP. dGDP + Thioredoxin disulfide + H2O <=> GDP + Thioredoxin (R02019, EC 1.17.4.1). Catalysed by ribonucleoside-diphosphate reductase alpha chain: ABTJ_03068, ABTJ_p2040; ribonucleoside-diphosphate reductase beta chain: ABTJ_03070, ABTJ_p2041.
Step 4: dGDP <=> dGTP. ATP + dGDP <=> ADP + dGTP (R01857, EC 2.7.4.6). Catalysed by nucleoside-diphosphate kinase: ABTJ_03277.
Step 5: New starting compound: CDP => dCDP. dCDP + Thioredoxin disulfide + H2O <=> Thioredoxin + CDP (R02024, EC 1.17.4.1). Catalysed by ribonucleoside-diphosphate reductase alpha chain: ABTJ_03068, ABTJ_p2040; ribonucleoside-diphosphate reductase beta chain: ABTJ_03070, ABTJ_p2041.
Step 6: dCDP => dCTP. ATP + dCDP <=> ADP + dCTP (R02326, EC 2.7.4.6). Catalysed by nucleoside-diphosphate kinase: ABTJ_03277.
Step 7: New starting compound: UDP => dUDP. dUDP + Thioredoxin disulfide + H2O <=> Thioredoxin + UDP (R02018, EC 1.17.4.1). Catalysed by ribonucleoside-diphosphate reductase alpha chain: ABTJ_03068, ABTJ_p2040; ribonucleoside-diphosphate reductase beta chain: ABTJ_03070, ABTJ_p2041.
Step 8: dUDP => dUTP. ATP + dUDP <=> ADP + dUTP (R02331, EC 2.7.4.6). Catalysed by nucleoside-diphosphate kinase: ABTJ_03277.

Guanine ribonucleotide degradation, GMP => Urate (module M00959, complete in this genome)
Step 1: GMP => Guanosine. GMP + H2O <=> Guanosine + Orthophosphate (R01227, EC 3.1.3.5, 3.1.3.-). Catalysed by 5'-nucleotidase: ABTJ_01913; 5'/3'-nucleotidase: ABTJ_01075; GMP/IMP 5'-nucleotidase: ABTJ_01628.
Step 2: Guanosine <=> Guanine. Guanosine + Orthophosphate <=> Guanine + alpha-D-Ribose 1-phosphate (R02147, EC 2.4.2.1). Catalysed by purine-nucleoside/S-methyl-5'-thioadenosine phosphorylase / adenosine deaminase: ABTJ_02971; purine/pyrimidine-nucleoside phosphorylase: ABTJ_03451.
Step 3: Guanine => Xanthine. Guanine + H2O <=> Xanthine + Ammonia (R01676, EC 3.5.4.3). Catalysed by guanine deaminase: ABTJ_02395, ABTJ_03827.
Step 4: Xanthine => Urate. Reaction R02103 (ABTJ_01153, ABTJ_01154), as in step 1 of module M00546.

Further reactions
D-Ribose 5-phosphate => 5-Phospho-alpha-D-ribose 1-diphosphate. ATP + D-Ribose 5-phosphate <=> AMP + 5-Phospho-alpha-D-ribose 1-diphosphate (R01049, EC 2.7.6.1). Catalysed by ribose-phosphate pyrophosphokinase: ABTJ_01837, ABTJ_02983.
Adenine => Hypoxanthine. Adenine + H2O <=> Hypoxanthine + Ammonia (R01244, EC 3.5.4.2). Catalysed by adenine deaminase: ABTJ_02560.
Hypoxanthine => IMP. IMP + Diphosphate <=> Hypoxanthine + 5-Phospho-alpha-D-ribose 1-diphosphate (R01132, EC 2.4.2.8). Catalysed by hypoxanthine phosphoribosyltransferase: ABTJ_03829.
dAMP <=> dADP. ATP + dAMP <=> ADP + dADP (R01547, EC 2.7.4.3). Catalysed by adenylate kinase: ABTJ_02788.
dAMP <=> Deoxyadenosine. dAMP + H2O <=> Deoxyadenosine + Orthophosphate (R02088, EC 3.1.3.5). Catalysed by 5'-nucleotidase: ABTJ_01913; 5'/3'-nucleotidase: ABTJ_01075.
Deoxyadenosine => Deoxyinosine. Deoxyadenosine + H2O <=> Deoxyinosine + Ammonia (R02556, EC 3.5.4.4). Catalysed by adenosine deaminase: ABTJ_03114.
Adenosine <=> Adenine. Adenosine + Orthophosphate <=> Adenine + alpha-D-Ribose 1-phosphate (R01561, EC 2.4.2.1). Catalysed by purine-nucleoside/S-methyl-5'-thioadenosine phosphorylase / adenosine deaminase: ABTJ_02971; purine/pyrimidine-nucleoside phosphorylase: ABTJ_03451.
Xanthine => Xanthosine 5'-phosphate. Xanthosine 5'-phosphate + Diphosphate <=> Xanthine + 5-Phospho-alpha-D-ribose 1-diphosphate (R02142, EC 2.4.2.22, 2.4.2.8). Catalysed by hypoxanthine phosphoribosyltransferase: ABTJ_03829; xanthine phosphoribosyltransferase: ABTJ_00463.
Xanthosine 5'-phosphate => Xanthosine. Xanthosine 5'-phosphate + H2O <=> Xanthosine + Orthophosphate (R02719, EC 3.1.3.5). Catalysed by 5'-nucleotidase: ABTJ_01913; 5'/3'-nucleotidase: ABTJ_01075.
Xanthosine <=> Xanthine. Xanthosine + Orthophosphate <=> Xanthine + alpha-D-Ribose 1-phosphate (R02297, EC 2.4.2.1). Catalysed by purine/pyrimidine-nucleoside phosphorylase: ABTJ_03451.
(S)-Allantoin <=> (R)(-)-Allantoin (R03925, EC 5.1.99.3). Catalysed by allantoin racemase: ABTJ_02227.
(S)-Ureidoglycolate <=> Urea + Glyoxylate. (S)-Ureidoglycolate <=> Glyoxylate + Urea (R00776, EC 4.3.2.3). Catalysed by ureidoglycolate lyase: ABTJ_00123.
Urea => HCO3- + Ammonia. Urea + 2 H2O <=> HCO3- + 2 Ammonia (R13420, EC 3.5.1.5). Catalysed by urease subunit alpha: ABTJ_02797; urease subunit beta: ABTJ_02798; urease subunit gamma: ABTJ_02799.
P1,P4-Bis(5'-adenosyl)tetraphosphate => ADP. P1,P4-Bis(5'-adenosyl)tetraphosphate + H2O <=> 2 ADP (R00125, EC 3.6.1.41). Catalysed by bis(5'-nucleosyl)-tetraphosphatase (symmetrical): ABTJ_00502.
ATP => AMP. ATP + H2O <=> AMP + Diphosphate (R00087, EC 3.6.1.9). Catalysed by nucleoside triphosphate diphosphatase: ABTJ_03200.
ATP => 3',5'-Cyclic AMP. ATP <=> 3',5'-Cyclic AMP + Diphosphate (R00089, EC 4.6.1.1). Catalysed by adenylate cyclase: ABTJ_02054.
3',5'-Cyclic AMP => AMP. 3',5'-Cyclic AMP + H2O <=> AMP (R00191, EC 3.1.4.53). Catalysed by 3',5'-cyclic-AMP phosphodiesterase: ABTJ_03525.
Guanine => GMP. GMP + Diphosphate <=> Guanine + 5-Phospho-alpha-D-ribose 1-diphosphate (R01229, EC 2.4.2.22, 2.4.2.8). Catalysed by hypoxanthine phosphoribosyltransferase: ABTJ_03829; xanthine phosphoribosyltransferase: ABTJ_00463.
dGTP => dGMP. dGTP + H2O <=> dGMP + Diphosphate (R01855, EC 3.6.1.-). Catalysed by XTP/dITP diphosphohydrolase: ABTJ_03305.
dGMP <=> Deoxyguanosine. dGMP + H2O <=> Deoxyguanosine + Orthophosphate (R01968, EC 3.1.3.5). Catalysed by 5'-nucleotidase: ABTJ_01913; 5'/3'-nucleotidase: ABTJ_01075.
dGMP <=> dGDP. ATP + dGMP <=> ADP + dGDP (R02090, EC 2.7.4.8). Catalysed by guanylate kinase: ABTJ_00320, ABTJ_p2011.
N6-Succino-2-amino-2'-deoxyadenylate => dZMP. N6-Succino-2-amino-2'-deoxyadenylate <=> dZMP + Fumarate (R12851, EC 4.3.2.2). Catalysed by adenylosuccinate lyase: ABTJ_01067.
dZMP => dZDP. dZMP + ATP <=> dZDP + ADP (R12852, EC 2.7.4.8). Catalysed by guanylate kinase: ABTJ_00320, ABTJ_p2011.
dZDP => dZTP. dZDP + ATP <=> dZTP + ADP (R12853, EC 2.7.4.6). Catalysed by nucleoside-diphosphate kinase: ABTJ_03277.
dGTP => Deoxyguanosine. dGTP + H2O <=> Deoxyguanosine + Triphosphate (R01856, EC 3.1.5.1). Catalysed by dGTPase: ABTJ_00887.
GTP => GMP. GTP + H2O <=> GMP + Diphosphate (R00426, EC 3.6.1.9). Catalysed by nucleoside triphosphate diphosphatase: ABTJ_03200.
GTP => Guanosine 3'-diphosphate 5'-triphosphate. ATP + GTP <=> AMP + Guanosine 3'-diphosphate 5'-triphosphate (R00429, EC 2.7.6.5). Catalysed by GTP pyrophosphokinase: ABTJ_03202; GTP diphosphokinase / guanosine-3',5'-bis(diphosphate) 3'-diphosphatase: ABTJ_00318.
Guanosine 3'-diphosphate 5'-triphosphate <=> Guanosine 3',5'-bis(diphosphate). Guanosine 3'-diphosphate 5'-triphosphate + H2O <=> Guanosine 3',5'-bis(diphosphate) + Orthophosphate (R03409, EC 3.6.1.11, 3.6.1.40). Catalysed by exopolyphosphatase / guanosine-5'-triphosphate,3'-diphosphate pyrophosphatase: ABTJ_03174.
Guanosine 3',5'-bis(diphosphate) <=> GDP. Guanosine 3',5'-bis(diphosphate) + H2O <=> GDP + Diphosphate (R00336, EC 3.1.7.2). Catalysed by GTP diphosphokinase / guanosine-3',5'-bis(diphosphate) 3'-diphosphatase: ABTJ_00318.
GTP => 3',5'-Cyclic GMP. GTP <=> 3',5'-Cyclic GMP + Diphosphate (R00434, EC 4.6.1.1). Catalysed by adenylate cyclase: ABTJ_02054.
IDP <=> ITP. ATP + IDP <=> ADP + ITP (R00722, EC 2.7.4.6). Catalysed by nucleoside-diphosphate kinase: ABTJ_03277.
ITP => IMP. ITP + H2O <=> IMP + Diphosphate (R00720, EC 3.6.1.66). Catalysed by XTP/dITP diphosphohydrolase: ABTJ_03305; nucleoside triphosphate diphosphatase: ABTJ_03200.
ADP-ribose => D-Ribose 5-phosphate. ADP-ribose + H2O <=> AMP + D-Ribose 5-phosphate (R01054, EC 3.6.1.13, 3.6.1.-). Catalysed by ADP-ribose diphosphatase: ABTJ_03524.
alpha-D-Ribose 1-phosphate <=> D-Ribose 5-phosphate (R01057, EC 5.4.2.2). Catalysed by phosphomannomutase / phosphoglucomutase: ABTJ_02925.
XTP => Xanthosine 5'-phosphate. XTP + H2O <=> Xanthosine 5'-phosphate + Diphosphate (R02720, EC 3.6.1.66). Catalysed by XTP/dITP diphosphohydrolase: ABTJ_03305.
dIDP <=> dITP. ATP + dIDP <=> ADP + dITP (R03530, EC 2.7.4.6). Catalysed by nucleoside-diphosphate kinase: ABTJ_03277.
dITP => 2'-Deoxyinosine 5'-phosphate. dITP + H2O <=> 2'-Deoxyinosine 5'-phosphate + Diphosphate (R03531, EC 3.6.1.66). Catalysed by XTP/dITP diphosphohydrolase: ABTJ_03305.
3'-AMP => Adenosine. 3'-AMP + H2O <=> Adenosine + Orthophosphate (R01562, EC 3.1.3.6). Catalysed by 5'/3'-nucleotidase: ABTJ_01075.
Guanosine 3'-phosphate => Guanosine. Guanosine 3'-phosphate + H2O <=> Guanosine + Orthophosphate (R02148, EC 3.1.3.6). Catalysed by 5'/3'-nucleotidase: ABTJ_01075.
Sulfate => Adenylyl sulfate. ATP + Sulfate <=> Diphosphate + Adenylyl sulfate (R00529, EC 2.7.7.4). Catalysed by sulfate adenylyltransferase subunit 1: ABTJ_02809; sulfate adenylyltransferase subunit 2: ABTJ_02810.

Compounds on the reference map, across all species
ATP; ADP; CO2; Ammonia; AMP; GDP; Glycine; DNA; GTP; RNA; Glyoxylate; 3'-Phosphoadenylyl sulfate; Adenosine 3',5'-bisphosphate; Sulfate; L-Glutamine; ITP; Urea; IDP; D-Ribose 5-phosphate; 5-Phospho-alpha-D-ribose 1-diphosphate; IMP; dATP; GMP; Adenine; Carbamoyl phosphate; dADP; Oxalate; Adenosine; Adenylyl sulfate; Guanine; Hypoxanthine; dGTP; HCO3-; Inosine; ADP-ribose; Deoxyguanosine; dAMP; dGDP; dGMP; Urate; Xanthine; Guanosine; Allantoate; Deoxyadenosine; 3',5'-Cyclic AMP; (S)-Ureidoglycolate; alpha-D-Ribose 1-phosphate; Xanthosine 5'-phosphate; XTP; Oxalureate; 3',5'-Cyclic GMP; Guanosine 3',5'-bis(diphosphate); P1,P4-Bis(5'-adenosyl)tetraphosphate; P1,P4-Bis(5'-guanosyl) tetraphosphate; dIDP; dITP; 3'-AMP; Oxamate; Xanthosine; (S)-Ureidoglycine; (R)(-)-Allantoin; (S)-Allantoin; 2',3'-Cyclic AMP; N-Formiminoglycine; 5-Phosphoribosylamine; Aminoimidazole ribotide; Adenosine tetraphosphate; Inosine 5'-tetraphosphate; N6-(1,2-Dicarboxyethyl)-AMP; 5'-Phosphoribosylglycinamide; 5-Amino-4-imidazolecarboxyamide; 5'-Phosphoribosyl-N-formylglycinamide; P1,P4-Bis(5'-xanthosyl) tetraphosphate; Guanosine 3'-diphosphate 5'-triphosphate; 2-(Formamido)-N1-(5'-phosphoribosyl)acetamidine; 1-(5'-Phosphoribosyl)-5-amino-4-imidazolecarboxamide; 1-(5'-Phosphoribosyl)-5-formamido-4-imidazolecarboxamide; 1-(5-Phospho-D-ribosyl)-5-amino-4-imidazolecarboxylate; 1-(5'-Phosphoribosyl)-5-amino-4-(N-succinocarboxamide)-imidazole; 5-Aminoimidazole; Deoxyinosine; Urate-3-ribonucleoside; 5-Ureido-4-imidazole carboxylate; 5-Amino-4-imidazole carboxylate; Acetyl adenylate; Guanosine 3'-phosphate; 2',3'-Cyclic GMP; Imidazolone; 2'-Deoxyinosine 5'-phosphate; P1,P3-Bis(5'-adenosyl) triphosphate; 5'-Benzoylphosphoadenosine; 5'-Butyrylphosphoinosine; 5-Hydroxyisourate; 5-Hydroxy-2-oxo-4-ureido-2,5-dihydro-1H-imidazole-5-carboxylate; 5-Carboxyamino-1-(5-phospho-D-ribosyl)imidazole; N6-Succino-2-amino-2'-deoxyadenylate; dZMP; dZDP; dZTP; 8-Hydroxyadenine; 2,8-Dihydroxyadenine

Modules complete in this genome
De novo purine biosynthesis, PRPP + glutamine => IMP (M00048)
Adenine ribonucleotide biosynthesis, IMP => ADP,ATP (M00049)
Guanine ribonucleotide biosynthesis, IMP => GDP,GTP (M00050)
Deoxyribonucleotide biosynthesis, ADP/GDP/CDP/UDP => dATP/dGTP/dCTP/dUTP (M00053)
PRPP biosynthesis, ribose-5P => PRPP (M00005)
Purine degradation, xanthine => urea (M00546)
Guanine ribonucleotide degradation, GMP => Urate (M00959)
Adenine ribonucleotide degradation, AMP => Urate (M00958)

Related pathways
Pentose phosphate pathway; Arginine biosynthesis; Alanine, aspartate and glutamate metabolism; Glycine, serine and threonine metabolism; Histidine metabolism; Glyoxylate and dicarboxylate metabolism; Thiamine metabolism; Riboflavin metabolism; Folate biosynthesis
